Pathway: Pyrimidine metabolism - Citrobacter rodentium
KEGG pathway cro00240
Organism: Citrobacter rodentium (Prokaryotes > Bacteria > Enterobacteria > Citrobacter)
Genes are placed on KEGG's reference pathway by orthology. The organism may not use every step.
Class: Metabolism > Nucleotide metabolism

De novo pyrimidine biosynthesis, glutamine (+ PRPP) => UMP (module M00051, complete in this genome)
1) L-Glutamine => Carbamoyl phosphate. 2 ATP + L-Glutamine + HCO3- + H2O <=> 2 ADP + Orthophosphate + L-Glutamate + Carbamoyl phosphate (R00575, EC 6.3.5.5). Catalysed by carbamoyl-phosphate synthase large subunit: carB (ROD_00361); carbamoyl-phosphate synthase small subunit: carA (ROD_00351).
2) Carbamoyl phosphate => N-Carbamoyl-L-aspartate. Carbamoyl phosphate + L-Aspartate <=> Orthophosphate + N-Carbamoyl-L-aspartate (R01397, EC 2.1.3.2). Catalysed by aspartate carbamoyltransferase catalytic subunit: pyrB (ROD_33161); aspartate carbamoyltransferase regulatory subunit: pyrI (ROD_33151).
3) N-Carbamoyl-L-aspartate <=> (S)-Dihydroorotate. (S)-Dihydroorotate + H2O <=> N-Carbamoyl-L-aspartate (R01993, EC 3.5.2.3). Catalysed by dihydroorotase: pyrC (ROD_11221), ROD_33041.
4) (S)-Dihydroorotate <=> Orotate. (S)-Dihydroorotate + Quinone <=> Orotate + Hydroquinone (R01868, EC 1.3.5.2). Catalysed by dihydroorotate dehydrogenase: pyrD (ROD_10071).
5) Orotate + 5-Phospho-alpha-D-ribose 1-diphosphate <=> Orotidine 5'-phosphate. Orotidine 5'-phosphate + Diphosphate <=> Orotate + 5-Phospho-alpha-D-ribose 1-diphosphate (R01870, EC 2.4.2.10). Catalysed by orotate phosphoribosyltransferase: pyrE (ROD_41731).
6) Orotidine 5'-phosphate => UMP. Orotidine 5'-phosphate <=> UMP + CO2 (R00965, EC 4.1.1.23). Catalysed by orotidine-5'-phosphate decarboxylase: pyrF (ROD_17191).

Pyrimidine deoxyribonucleotide biosynthesis, UDP => dTTP (module M00938, complete in this genome)
1) UDP => dUDP. dUDP + Thioredoxin disulfide + H2O <=> Thioredoxin + UDP (R02018, EC 1.17.4.1). Catalysed by ribonucleoside-diphosphate reductase alpha chain: nrdA (ROD_23551), nrdE (ROD_31331); ribonucleoside-diphosphate reductase beta chain: nrdB (ROD_23561), nrdF (ROD_31321).
2) dUDP <=> dUTP. ATP + dUDP <=> ADP + dUTP (R02331, EC 2.7.4.6). Catalysed by nucleoside-diphosphate kinase: ndk (ROD_24611).
3) dUTP => dUMP. dUTP + H2O <=> dUMP + Diphosphate (R02100, EC 3.6.1.23). Catalysed by dUTP diphosphatase: dut (ROD_41751).
4) dUMP => dTMP. dUMP + 5,10-Methylenetetrahydrofolate <=> Dihydrofolate + dTMP (R02101, EC 2.1.1.45). Catalysed by thymidylate synthase: thyA (ROD_28691).
5) dTMP => dTDP. ATP + dTMP <=> ADP + dTDP (R02094, EC 2.7.4.9). Catalysed by dTMP kinase: tmk (ROD_11601).
6) dTDP <=> dTTP. ATP + dTDP <=> ADP + dTTP (R02093, EC 2.7.4.6). Catalysed by nucleoside-diphosphate kinase: ndk.

Pyrimidine ribonucleotide biosynthesis, UMP => UDP/UTP,CDP/CTP (module M00052, complete in this genome)
1) UMP <=> UDP. ATP + UMP <=> ADP + UDP (R00158, EC 2.7.4.22). Catalysed by uridylate kinase: pyrH (ROD_01741).
2) UDP <=> UTP. ATP + UDP <=> ADP + UTP (R00156, EC 2.7.4.6). Catalysed by nucleoside-diphosphate kinase: ndk.
3) UTP => CTP. ATP + UTP + Ammonia <=> ADP + Orthophosphate + CTP (R00571, EC 6.3.4.2). Catalysed by CTP synthase: pyrG (ROD_30341). Alternatively: ATP + UTP + L-Glutamine + H2O <=> ADP + Orthophosphate + CTP + L-Glutamate (R00573, EC 6.3.4.2). Catalysed by CTP synthase: pyrG.
4) CTP <=> CDP. ATP + CDP <=> ADP + CTP (R00570, EC 2.7.4.6). Catalysed by nucleoside-diphosphate kinase: ndk.

Deoxyribonucleotide biosynthesis, ADP/GDP/CDP/UDP => dATP/dGTP/dCTP/dUTP (module M00053, complete in this genome)
1) ADP => dADP. dADP + Thioredoxin disulfide + H2O <=> Thioredoxin + ADP (R02017, EC 1.17.4.1). Catalysed by ribonucleoside-diphosphate reductase alpha chain: nrdA, nrdE; ribonucleoside-diphosphate reductase beta chain: nrdB, nrdF.
2) dADP => dATP. ATP + dADP <=> ADP + dATP (R01137, EC 2.7.4.6). Catalysed by nucleoside-diphosphate kinase: ndk.
3) New starting compound: GDP => dGDP. dGDP + Thioredoxin disulfide + H2O <=> GDP + Thioredoxin (R02019, EC 1.17.4.1). Catalysed by ribonucleoside-diphosphate reductase alpha chain: nrdA, nrdE; ribonucleoside-diphosphate reductase beta chain: nrdB, nrdF.
4) dGDP => dGTP. ATP + dGDP <=> ADP + dGTP (R01857, EC 2.7.4.6). Catalysed by nucleoside-diphosphate kinase: ndk.
5) New starting compound: CDP => dCDP. dCDP + Thioredoxin disulfide + H2O <=> Thioredoxin + CDP (R02024, EC 1.17.4.1). Catalysed by ribonucleoside-diphosphate reductase alpha chain: nrdA, nrdE; ribonucleoside-diphosphate reductase beta chain: nrdB, nrdF.
6) dCDP <=> dCTP. ATP + dCDP <=> ADP + dCTP (R02326, EC 2.7.4.6). Catalysed by nucleoside-diphosphate kinase: ndk.
7) New starting compound: UDP => dUDP. Reaction R02018 (nrdA, nrdE, nrdB, nrdF), as in step 1 of module M00938.
8) dUDP <=> dUTP. Reaction R02331 (ndk), as in step 2 of module M00938.

Further reactions
* 5,6-Dihydrouracil <=> 3-Ureidopropionate. 5,6-Dihydrouracil + H2O <=> 3-Ureidopropionate (R02269, EC 3.5.2.2). Catalysed by dihydropyrimidinase: ROD_34001.
* (R)-5,6-Dihydrothymine <=> (R)-3-Ureidoisobutyrate. (R)-5,6-Dihydrothymine + H2O <=> (R)-3-Ureidoisobutyrate (R03055, EC 3.5.2.2). Catalysed by dihydropyrimidinase: ROD_34001.
* 3-Oxopropanoate => 3-Hydroxypropanoate. 3-Hydroxypropanoate + NADP+ <=> 3-Oxopropanoate + NADPH + H+ (R09289, EC 1.1.1.-). Catalysed by 3-hydroxy acid dehydrogenase / malonic semialdehyde reductase: ydfG (ROD_14881).
* Uracil => UMP. UMP + Diphosphate <=> Uracil + 5-Phospho-alpha-D-ribose 1-diphosphate (R00966, EC 2.4.2.9). Catalysed by uracil phosphoribosyltransferase: upp (ROD_24411).
* UMP => Uridine. UMP + H2O <=> Uridine + Orthophosphate (R00963, EC 3.1.3.5, 3.1.3.-). Catalysed by 5'-nucleotidase: nagD (ROD_06771); 5'/3'-nucleotidase: surE (ROD_30651); pyrimidine 5'-nucleotidase: yjjG (ROD_48751); 5'-nucleotidase / UDP-sugar diphosphatase: ushA (ROD_05381).
* Uridine => UMP. ATP + Uridine <=> ADP + UMP (R00964, EC 2.7.1.48). Catalysed by uridine kinase: udk (ROD_22021).
* Uracil <=> Pseudouridine 5'-phosphate. Uracil + D-Ribose 5-phosphate <=> Pseudouridine 5'-phosphate + H2O (R01055, EC 4.2.1.70). Catalysed by pseudouridylate synthase: ROD_22921.
* UMP => Uracil. UMP + H2O <=> Uracil + D-Ribose 5-phosphate (R12955, EC 3.2.2.10). Catalysed by pyrimidine/purine-5'-nucleotide nucleosidase: ROD_28351.
* Uridine => UMP. UTP + Uridine <=> UDP + UMP (R00967). Catalysed by uridine kinase: udk.
* Uridine => UMP. GTP + Uridine <=> GDP + UMP (R00968, EC 2.7.1.48). Catalysed by uridine kinase: udk.
* Uridine => UMP. ITP + Uridine <=> IDP + UMP (R00970). Catalysed by uridine kinase: udk.
* Uridine <=> Uracil. Uridine + Orthophosphate <=> Uracil + alpha-D-Ribose 1-phosphate (R01876, EC 2.4.2.2, 2.4.2.3). Catalysed by uridine phosphorylase: udp (ROD_39231); purine/pyrimidine-nucleoside phosphorylase: ROD_04361.
* Uridine => UMP. dGTP + Uridine <=> dGDP + UMP (R01880). Catalysed by uridine kinase: udk.
* Uridine => UMP. dTTP + Uridine <=> dTDP + UMP (R02097). Catalysed by uridine kinase: udk.
* Uridine => UMP. dCTP + Uridine <=> dCDP + UMP (R02327). Catalysed by uridine kinase: udk.
* Uridine => UMP. dUTP + Uridine <=> dUDP + UMP (R02332). Catalysed by uridine kinase: udk.
* dUMP => dUDP. ATP + dUMP <=> ADP + dUDP (R02098, EC 2.7.4.9). Catalysed by dTMP kinase: tmk.
* dUMP => Deoxyuridine. dUMP + H2O <=> Deoxyuridine + Orthophosphate (R02102, EC 3.1.3.5, 3.1.3.89, 3.1.3.-). Catalysed by 5'-nucleotidase: nagD; 5'/3'-nucleotidase: surE; 5'-nucleotidase: ROD_26251; 5'-deoxynucleotidase: ROD_26931; pyrimidine 5'-nucleotidase: yjjG; 5'-nucleotidase / UDP-sugar diphosphatase: ushA.
* Deoxyuridine => dUMP. ATP + Deoxyuridine <=> ADP + dUMP (R02099, EC 2.7.1.21). Catalysed by thymidine kinase: tdk (ROD_17691).
* Deoxyuridine <=> Uracil. Deoxyuridine + Orthophosphate <=> Uracil + 2-Deoxy-D-ribose 1-phosphate (R02484, EC 2.4.2.3, 2.4.2.4). Catalysed by uridine phosphorylase: udp; thymidine phosphorylase: deoA (ROD_49051).
* dTMP => Thymidine. dTMP + H2O <=> Thymidine + Orthophosphate (R01569, EC 3.1.3.5, 3.1.3.89, 3.1.3.-). Catalysed by 5'-nucleotidase: nagD; 5'/3'-nucleotidase: surE; 5'-nucleotidase: ROD_26251; 5'-deoxynucleotidase: ROD_26931; pyrimidine 5'-nucleotidase: yjjG; 5'-nucleotidase / UDP-sugar diphosphatase: ushA.
* Thymidine => dTMP. ATP + Thymidine <=> ADP + dTMP (R01567, EC 2.7.1.21). Catalysed by thymidine kinase: tdk.
* dTMP => Thymine. dTMP + H2O <=> Thymine + 2-Deoxy-D-ribose 1-phosphate (R12956, EC 3.2.2.10). Catalysed by pyrimidine/purine-5'-nucleotide nucleosidase: ROD_28351.
* Thymidine <=> Thymine + 2-Deoxy-D-ribose 1-phosphate. Thymidine + Orthophosphate <=> Thymine + 2-Deoxy-D-ribose 1-phosphate (R01570, EC 2.4.2.2, 2.4.2.4). Catalysed by thymidine phosphorylase: deoA; purine/pyrimidine-nucleoside phosphorylase: ROD_04361.
* dTTP => dTMP. dTTP + H2O <=> dTMP + Diphosphate (R11323, EC 3.6.1.9, 3.6.1.-). Catalysed by nucleoside triphosphate diphosphatase: mazG (ROD_30331); nucleoside triphosphate pyrophosphatase: ROD_45681.
* UTP => UMP. UTP + H2O <=> UMP + Diphosphate (R00662, EC 3.6.1.9, 3.6.1.-). Catalysed by nucleoside triphosphate diphosphatase: mazG; nucleoside triphosphate pyrophosphatase: ROD_45681; UTP pyrophosphatase: ROD_48021.
* UTP => dUTP. UTP + Formate <=> dUTP + CO2 + H2O (R11635, EC 1.1.98.6). Catalysed by ribonucleoside-triphosphate reductase (formate): nrdD (ROD_33091).
* CTP => CMP. CTP + H2O <=> CMP + Diphosphate (R00515, EC 3.6.1.65, 3.6.1.9, 3.6.1.-). Catalysed by nucleoside triphosphate diphosphatase: mazG; nucleoside triphosphate pyrophosphatase: ROD_45681; (d)CTP diphosphatase: nudG (ROD_12991).
* CMP => Cytosine. CMP + H2O <=> Cytosine + D-Ribose 5-phosphate (R00510, EC 3.2.2.10). Catalysed by pyrimidine/purine-5'-nucleotide nucleosidase: ROD_28351.
* Cytosine => Uracil. Cytosine + H2O <=> Uracil + Ammonia (R00974, EC 3.5.4.1). Catalysed by cytosine/creatinine deaminase: codA (ROD_46021).
* Cytosine <=> Cytidine. Cytidine + Orthophosphate <=> Cytosine + alpha-D-Ribose 1-phosphate (R02296, EC 2.4.2.2). Catalysed by purine/pyrimidine-nucleoside phosphorylase: ROD_04361.
* Cytidine => CMP. ATP + Cytidine <=> ADP + CMP (R00513, EC 2.7.1.48). Catalysed by uridine kinase: udk.
* CMP => Cytidine. CMP + H2O <=> Cytidine + Orthophosphate (R00511, EC 3.1.3.5, 3.1.3.-). Catalysed by 5'-nucleotidase: nagD; 5'/3'-nucleotidase: surE; pyrimidine 5'-nucleotidase: yjjG; 5'-nucleotidase / UDP-sugar diphosphatase: ushA.
* Cytidine => CMP. UTP + Cytidine <=> UDP + CMP (R00516). Catalysed by uridine kinase: udk.
* CMP <=> CDP. ATP + CMP <=> ADP + CDP (R00512, EC 2.7.4.25). Catalysed by CMP/dCMP kinase: cmk (ROD_09781).
* dCTP => dCMP. dCTP + H2O <=> dCMP + Diphosphate (R01668, EC 3.6.1.65). Catalysed by (d)CTP diphosphatase: nudG.
* dCMP => Deoxycytidine. dCMP + H2O <=> Deoxycytidine + Orthophosphate (R01664, EC 3.1.3.5, 3.1.3.89, 3.1.3.-). Catalysed by 5'-nucleotidase: nagD; 5'/3'-nucleotidase: surE; 5'-nucleotidase: ROD_26251; 5'-deoxynucleotidase: ROD_26931; pyrimidine 5'-nucleotidase: yjjG; 5'-nucleotidase / UDP-sugar diphosphatase: ushA.
* dCMP <=> dCDP. ATP + dCMP <=> ADP + dCDP (R01665, EC 2.7.4.25). Catalysed by CMP/dCMP kinase: cmk.
* 2'-Deoxy-5-hydroxymethylcytidine-5'-diphosphate => 2'-Deoxy-5-hydroxymethylcytidine-5'-triphosphate. 2'-Deoxy-5-hydroxymethylcytidine-5'-diphosphate + ATP <=> 2'-Deoxy-5-hydroxymethylcytidine-5'-triphosphate + ADP (R00139, EC 2.7.4.6). Catalysed by nucleoside-diphosphate kinase: ndk.
* Deoxycytidine => Deoxyuridine. Deoxycytidine + H2O <=> Deoxyuridine + Ammonia (R02485, EC 3.5.4.5). Catalysed by cytidine deaminase: cdd (ROD_22711).
* dCTP => dUTP. dCTP + H2O <=> dUTP + Ammonia (R02325, EC 3.5.4.13). Catalysed by dCTP deaminase: dcd (ROD_22011).
* Cytidine => CMP. GTP + Cytidine <=> GDP + CMP (R00517, EC 2.7.1.48). Catalysed by uridine kinase: udk.
* Cytidine => CMP. dATP + Cytidine <=> dADP + CMP (R01548). Catalysed by uridine kinase: udk.
* Cytidine => Uridine. Cytidine + H2O <=> Uridine + Ammonia (R01878, EC 3.5.4.5). Catalysed by cytidine deaminase: cdd.
* Cytidine => CMP. dGTP + Cytidine <=> dGDP + CMP (R02091). Catalysed by uridine kinase: udk.
* Cytidine => CMP. dCTP + Cytidine <=> dCDP + CMP (R02371). Catalysed by uridine kinase: udk.
* Cytidine => CMP. dUTP + Cytidine <=> dUDP + CMP (R02372). Catalysed by uridine kinase: udk.
* CTP => dCTP. CTP + Formate <=> dCTP + CO2 + H2O (R11636, EC 1.1.98.6). Catalysed by ribonucleoside-triphosphate reductase (formate): nrdD.
* 5-Methylcytosine => Thymine. 5-Methylcytosine + H2O <=> Thymine + Ammonia (R01411, EC 3.5.4.1). Catalysed by cytosine/creatinine deaminase: codA.
* Pseudouridine => Pseudouridine 5'-phosphate. ATP + Pseudouridine <=> ADP + Pseudouridine 5'-phosphate (R03315, EC 2.7.1.83). Catalysed by pseudouridine kinase: ROD_22931.
* 2',3'-Cyclic UMP => 3'-UMP. 2',3'-Cyclic UMP + H2O <=> 3'-UMP (R03538, EC 3.1.4.16). Catalysed by 2',3'-cyclic-nucleotide 2'-phosphodiesterase / 3'-nucleotidase: cpdB (ROD_32681).
* 3'-UMP => Uridine. 3'-UMP + H2O <=> Uridine + Orthophosphate (R01877, EC 3.1.3.6). Catalysed by 2',3'-cyclic-nucleotide 2'-phosphodiesterase / 3'-nucleotidase: cpdB; 5'/3'-nucleotidase: surE.
* 2',3'-Cyclic CMP => 3'-CMP. 2',3'-Cyclic CMP + H2O <=> 3'-CMP (R03929, EC 3.1.4.16). Catalysed by 2',3'-cyclic-nucleotide 2'-phosphodiesterase / 3'-nucleotidase: cpdB.
* 3'-CMP => Cytidine. 3'-CMP + H2O <=> Cytidine + Orthophosphate (R02370, EC 3.1.3.6). Catalysed by 2',3'-cyclic-nucleotide 2'-phosphodiesterase / 3'-nucleotidase: cpdB; 5'/3'-nucleotidase: surE.

Modules complete in this genome
* De novo pyrimidine biosynthesis, glutamine (+ PRPP) => UMP (M00051)
* Pyrimidine ribonucleotide biosynthesis, UMP => UDP/UTP,CDP/CTP (M00052)
* Deoxyribonucleotide biosynthesis, ADP/GDP/CDP/UDP => dATP/dGTP/dCTP/dUTP (M00053)
* Pyrimidine deoxyribonucleotide biosynthesis, UDP => dTTP (M00938)
